MapMan bin: Chromatin organisation > DNA methylation > RNA-independent DNA methylation > BRAT1-BRP1 anti-silencing regulator complex > component BRP1
Species: Physcomitrium patens
Database: MapMan bin assignment (MapMan store resource 542)
Identifier: 12.5.2.6.2
Parent bin: Chromatin organisation > DNA methylation > RNA-independent DNA methylation > BRAT1-BRP1 anti-silencing regulator complex

Genes assigned to this bin (1):
- pp3c8_5410v3.1
